A KEGG organism pathway
Organism: Xanthomonas campestris pv. campestris ATCC 33913 (Prokaryotes > Bacteria > other Gammaproteobacteria > Xanthomonas)
Genes are placed on KEGG's reference pathway by orthology. The organism may not use every step.

[Genes]
XCC3801: D-alanyl-D-alanine dipeptidase [K08641; EC 3.4.13.22]
ddlB (XCC0222): D-alanine-D-alanine ligase A [K01921; EC 6.3.2.4]
ddlB (XCC0727): D-alanine-D-alanine ligase B [K01921; EC 6.3.2.4]
alr (XCC3647): alanine racemase [K01775; EC 5.1.1.1]
murF (XCC0722): UDP-N-acetylmuramoylalanyl-D-glutamyl-2,6-diaminopimelate-D-alanyl-D-alanyl ligase [K01929; EC 6.3.2.10]
mraY (XCC0723): phospho-N-acetylmuramoyl-pentapeptide-transferase [K01000; EC 2.7.8.13]
murG (XCC0725): UDP-N-acetylglucosamine-N-acetylmuramyl-(pentapeptide) pyrophosphoryl-undecaprenol [K02563; EC 2.4.1.227]
XCC1132: conserved hypothetical protein [K07260; EC 3.4.17.14]

Name of this pathway: Vancomycin resistance - Xanthomonas campestris pv. campestris ATCC 33913
KEGG pathway xcc01502
Class: Human Diseases > Drug resistance: antimicrobial
